# Carotenoid biosynthesis - Billgrantia antri
KEGG pathway hsv00906
Organism: Billgrantia antri (Prokaryotes > Bacteria > other Gammaproteobacteria > Billgrantia)
Projected from a reference pathway through KEGG orthologs, so not all of it need apply to this organism.
Class: Metabolism > Metabolism of terpenoids and polyketides

## Lycopene biosynthesis, geranylgeranyl-PP => lycopene (module M00097, complete in this genome)
1. Geranylgeranyl diphosphate => Prephytoene diphosphate. 2 Geranylgeranyl diphosphate <=> Diphosphate + Prephytoene diphosphate (R02065, EC 2.5.1.32). Catalysed by 15-cis-phytoene synthase: HNO53_17315.
2. Prephytoene diphosphate => 15-cis-Phytoene. Prephytoene diphosphate <=> Diphosphate + 15-cis-Phytoene (R04218, EC 2.5.1.32). Catalysed by 15-cis-phytoene synthase: HNO53_17315.
3. 15-cis-Phytoene => 15,9'-dicis-Phytofluene. Reaction R09653. No gene is listed for this step.
4. 15,9'-dicis-Phytofluene => 9,15,9'-tricis-zeta-Carotene. Reaction R09654. No gene is listed for this step.
5. 9,15,9'-tricis-zeta-Carotene => 9,9'-dicis-zeta-Carotene. Reaction R09655. No gene is listed for this step.
6. 9,9'-dicis-zeta-Carotene => 7,9,9'-tricis-Neurosporene. Reaction R09656. No gene is listed for this step.
7. 7,9,9'-tricis-Neurosporene => 7,9,7',9'-tetracis-Lycopene. Reaction R09658. No gene is listed for this step.
8. 7,9,7',9'-tetracis-Lycopene => Lycopene. Reaction R07512. No gene is listed for this step.
9. From the product of step 2: 15-cis-Phytoene => all-trans-Phytofluene. 15-cis-Phytoene + Acceptor <=> all-trans-Phytofluene + Reduced acceptor (R09692, EC 1.3.99.28, 1.3.99.29, 1.3.99.31). Catalysed by phytoene desaturase: HNO53_17310.
10. all-trans-Phytofluene => all-trans-zeta-Carotene. all-trans-Phytofluene + Acceptor <=> all-trans-zeta-Carotene + Reduced acceptor (R04787, EC 1.3.99.28, 1.3.99.29, 1.3.99.31). Catalysed by phytoene desaturase: HNO53_17310.
11. all-trans-zeta-Carotene => all-trans-Neurosporene. all-trans-zeta-Carotene + Reduced acceptor + Oxygen <=> all-trans-Neurosporene + 2 H2O + Acceptor (R04798, EC 1.3.99.26, 1.3.99.28, 1.3.99.31). Catalysed by phytoene desaturase: HNO53_17310.
12. all-trans-Neurosporene => Lycopene. all-trans-Neurosporene + Reduced acceptor + Oxygen <=> Lycopene + Acceptor + 2 H2O (R04800, EC 1.3.99.26, 1.3.99.31). Catalysed by phytoene desaturase: HNO53_17310.

## Zeaxanthin biosynthesis, lycopene => beta-carotene => zeaxanthin (module M01045, complete in this genome)
1. Lycopene <=> gamma-Carotene (R05341, EC 5.5.1.19). Catalysed by lycopene beta-cyclase: crtY (HNO53_17305).
2. gamma-Carotene <=> beta-Carotene (R03824, EC 5.5.1.19). Catalysed by lycopene beta-cyclase: crtY.
3. beta-Carotene => beta-Cryptoxanthin. beta-Carotene + 2 Reduced ferredoxin + H+ + Oxygen <=> beta-Cryptoxanthin + 2 Oxidized ferredoxin + H2O (R07558, EC 1.14.15.24). Catalysed by beta-carotene 3-hydroxylase: HNO53_17320.
4. beta-Cryptoxanthin => Zeaxanthin. beta-Cryptoxanthin + 2 Reduced ferredoxin + H+ + Oxygen <=> Zeaxanthin + 2 Oxidized ferredoxin + H2O (R07559, EC 1.14.15.24). Catalysed by beta-carotene 3-hydroxylase: HNO53_17320.

## Lutein biosynthesis, plants, lycopene => lutein (module M01040, partly present)
1. Lycopene => delta-Carotene. Reaction R06963. No gene is listed for this step.
2. delta-Carotene <=> alpha-Carotene (R06962, EC 5.5.1.19). Catalysed by lycopene beta-cyclase: crtY.
3. alpha-Carotene => Zeinoxanthin. alpha-Carotene + 2 Reduced ferredoxin + H+ + Oxygen <=> Zeinoxanthin + 2 Oxidized ferredoxin + H2O (R07530, EC 1.14.15.24). Catalysed by beta-carotene 3-hydroxylase: HNO53_17320.
4. Zeinoxanthin => Lutein. Reaction R07531. No gene is listed for this step.

## Further reactions
- Canthaxanthin => Phoenicoxanthin. Canthaxanthin + 2 Reduced ferredoxin + H+ + Oxygen <=> Phoenicoxanthin + 2 Oxidized ferredoxin + H2O (R07568, EC 1.14.15.24). Catalysed by beta-carotene 3-hydroxylase: HNO53_17320.
- Phoenicoxanthin => Astaxanthin. Phoenicoxanthin + 2 Reduced ferredoxin + H+ + Oxygen <=> Astaxanthin + 2 Oxidized ferredoxin + H2O (R07572, EC 1.14.15.24). Catalysed by beta-carotene 3-hydroxylase: HNO53_17320.
- Prephytoene diphosphate => 15-cis-Phytoene. Prephytoene diphosphate <=> all-trans-Phytoene + Diphosphate (R07270, EC 2.5.1.32). Catalysed by 15-cis-phytoene synthase: HNO53_17315.
- all-trans-Neurosporene <=> beta-Zeacarotene (R04801, EC 5.5.1.19). Catalysed by lycopene beta-cyclase: crtY.
- beta-Zeacarotene <=> 7,8-Dihydro-beta-carotene (R07856, EC 5.5.1.19). Catalysed by lycopene beta-cyclase: crtY.
- alpha-Cryptoxanthin => Lutein. alpha-Cryptoxanthin + 2 Reduced ferredoxin + H+ + Oxygen <=> Lutein + 2 Oxidized ferredoxin + H2O (R07851, EC 1.14.15.24). Catalysed by beta-carotene 3-hydroxylase: HNO53_17320.
- Echinenone => 3'-Hydroxyechinenone. Echinenone + 2 Reduced ferredoxin + H+ + Oxygen <=> 3'-Hydroxyechinenone + 2 Oxidized ferredoxin + H2O (R07561, EC 1.14.15.24). Catalysed by beta-carotene 3-hydroxylase: HNO53_17320.
- 3'-Hydroxyechinenone => Adonixanthin. 3'-Hydroxyechinenone + 2 Reduced ferredoxin + H+ + Oxygen <=> Adonixanthin + 2 Oxidized ferredoxin + H2O (R07569, EC 1.14.15.24). Catalysed by beta-carotene 3-hydroxylase: HNO53_17320.
- Echinenone => 3-Hydroxyechinenone. Echinenone + 2 Reduced ferredoxin + H+ + Oxygen <=> 3-Hydroxyechinenone + 2 Oxidized ferredoxin + H2O (R07562, EC 1.14.15.24). Catalysed by beta-carotene 3-hydroxylase: HNO53_17320.
- 3-Hydroxyechinenone => Adonixanthin. 3-Hydroxyechinenone + 2 Reduced ferredoxin + H+ + Oxygen <=> Adonixanthin + 2 Oxidized ferredoxin + H2O (R07570, EC 1.14.15.24). Catalysed by beta-carotene 3-hydroxylase: HNO53_17320.
- Zeaxanthin => Zeaxanthin diglucoside. Zeaxanthin + 2 UDP-glucose <=> Zeaxanthin diglucoside + 2 UDP (R07574, EC 2.4.1.276). Catalysed by zeaxanthin glucosyltransferase: HNO53_17300.

## Modules complete in this genome
- Lycopene biosynthesis, geranylgeranyl-PP => lycopene (M00097)
- Zeaxanthin biosynthesis, lycopene => beta-carotene => zeaxanthin (M01045)
